Vesicle trafficking > multi-pathway trafficking regulation > target membrane fusion > SNARE membrane fusion complexes > Qa-type SNARE components > SYP1-group component
Beta vulgaris subsp. vulgaris, MapMan bin assignment (MapMan store resource 534)

Identifier: 22.5.3.1.1.1
Parent bin: Vesicle trafficking > multi-pathway trafficking regulation > target membrane fusion > SNARE membrane fusion complexes > Qa-type SNARE components

Genes assigned to this bin (7):
bv8_200170_jeew, bv6_128990_spfd, bv9_208390_ircr, bv5_109450_rngd, bv5_108580_jypk, bv3_051100_msua, bv_000340_yrnu
